A KEGG organism pathway
Organism: Merops nubicus (carmine bee-eater) (Eukaryotes > Animals > Birds > other Telluraves)
Genes are placed on KEGG's reference pathway by orthology. The organism may not use every step.

[Reaction sequence 1]
1. Choline => Betaine aldehyde. Choline + Acceptor <=> Betaine aldehyde + Reduced acceptor (R01025, EC 1.1.99.1). Catalysed by choline dehydrogenase: CHDH (103780750).
2. Betaine aldehyde => Betaine. Betaine aldehyde + NAD+ + H2O <=> Betaine + NADH + 2 H+ (R02565, EC 1.2.1.8). Catalysed by aldehyde dehydrogenase family 7 member A1: ALDH7A1 (103781508). Alternatively: Betaine aldehyde + NADP+ + H2O <=> Betaine + NADPH + 2 H+ (R02566, EC 1.2.1.8). Catalysed by aldehyde dehydrogenase family 7 member A1: ALDH7A1.

[Reaction sequence 2]
1. L-Serine + L-Homocysteine => L-Cystathionine. L-Serine + L-Homocysteine <=> L-Cystathionine + H2O (R01290, EC 4.2.1.22). Catalysed by cystathionine beta-synthase: 103772632, 103775189.
2. L-Cystathionine <=> L-Cysteine. L-Cystathionine + H2O <=> L-Cysteine + Ammonia + 2-Oxobutanoate (R01001, EC 4.4.1.1). Catalysed by cystathionine gamma-lyase: CTH (103775223).

[Reaction sequence 3 (genes listed for only part of it)]
1. Betaine => N,N-Dimethylglycine. Betaine + L-Homocysteine <=> N,N-Dimethylglycine + L-Methionine (R02821, EC 2.1.1.5). Catalysed by betaine-homocysteine S-methyltransferase: 103767887.
2. N,N-Dimethylglycine => Sarcosine. N,N-Dimethylglycine + Tetrahydrofolate + Electron-transferring flavoprotein <=> Sarcosine + 5,10-Methylenetetrahydrofolate + Reduced electron-transferring flavoprotein (R01565, EC 1.5.8.4). Catalysed by dimethylglycine dehydrogenase: DMGDH (103779014).
3. Sarcosine => Glycine. Reaction R00611. No gene is listed for this step.

[Reaction sequence 4 (genes listed for only part of it)]
1. 3-Phospho-D-glycerate <=> 3-Phosphonooxypyruvate. Reaction R01513. No gene is listed for this step.
2. 3-Phosphonooxypyruvate <=> O-Phospho-L-serine. O-Phospho-L-serine + 2-Oxoglutarate <=> 3-Phosphonooxypyruvate + L-Glutamate (R04173, EC 2.6.1.52). Catalysed by phosphoserine aminotransferase: PSAT1 (103778992).
3. O-Phospho-L-serine => L-Serine. O-Phospho-L-serine + H2O <=> L-Serine + Orthophosphate (R00582, EC 3.1.3.3). Catalysed by phosphoserine phosphatase: PSPH (103780865).

[Reaction sequence 5 (genes listed for only part of it)]
1. Glycine + Lipoylprotein => [Protein]-S8-aminomethyldihydrolipoyllysine + CO2. Reaction R03425. No gene is listed for this step.
2. [Protein]-S8-aminomethyldihydrolipoyllysine + Tetrahydrofolate <=> Dihydrolipoylprotein + 5,10-Methylenetetrahydrofolate + Ammonia (R04125, EC 2.1.2.10). Catalysed by glycine cleavage system T protein (aminomethyltransferase): AMT (103773666).
3. Dihydrolipoylprotein => Lipoylprotein. Dihydrolipoylprotein + NAD+ <=> Lipoylprotein + NADH + H+ (R03815, EC 1.8.1.4). Catalysed by dihydrolipoyl dehydrogenase: DLD (103774457).
4. From the substrate of step 2: Glycine + Tetrahydrofolate => Ammonia + 5,10-Methylenetetrahydrofolate. Glycine + Tetrahydrofolate + NAD+ <=> 5,10-Methylenetetrahydrofolate + Ammonia + CO2 + NADH + H+ (R01221, EC 1.4.1.27). Catalysed by dihydrolipoyl dehydrogenase: DLD; glycine cleavage system T protein (aminomethyltransferase): AMT; glycine cleavage system H protein: GCSH (103780492).

[Further reactions]
- Sarcosine => Glycine. Sarcosine + H2O + Oxygen <=> Glycine + Formaldehyde + Hydrogen peroxide (R00610, EC 1.5.3.1). Catalysed by sarcosine oxidase / L-pipecolate oxidase: PIPOX (103776473).
- Glycine => Glyoxylate. Glycine + H2O + Oxygen <=> Glyoxylate + Ammonia + Hydrogen peroxide (R00366, EC 1.4.3.3). Catalysed by D-amino-acid oxidase: DAO (103776169).
- Glycine <=> Sarcosine. S-Adenosyl-L-methionine + Glycine <=> S-Adenosyl-L-homocysteine + Sarcosine (R00367, EC 2.1.1.20). Catalysed by glycine N-methyltransferase: GNMT (103773754).
- Glycine <=> L-2-Amino-3-oxobutanoic acid. Acetyl-CoA + Glycine <=> CoA + L-2-Amino-3-oxobutanoic acid (R00371, EC 2.3.1.29). Catalysed by glycine C-acetyltransferase: GCAT (103770073).
- Aminoacetone => Methylglyoxal. Aminoacetone + H2O + Oxygen <=> Methylglyoxal + Ammonia + Hydrogen peroxide (R02529, EC 1.4.3.21, 1.4.3.4). Catalysed by monoamine oxidase: MAOA (103774740); primary-amine oxidase: 103769476.
- Glycine <=> Glyoxylate. Glycine + 2-Oxoglutarate <=> Glyoxylate + L-Glutamate (R00372, EC 2.6.1.44). Catalysed by alanine-glyoxylate transaminase / (R)-3-amino-2-methylpropionate-pyruvate transaminase: AGXT2 (103773778); alanine-glyoxylate transaminase / serine-glyoxylate transaminase / serine-pyruvate transaminase: AGXT (103776174).
- Glycine => Guanidinoacetate. L-Arginine + Glycine <=> L-Ornithine + Guanidinoacetate (R00565, EC 2.1.4.1). Catalysed by glycine amidinotransferase: GATM (103773642).
- Glycine => 5-Aminolevulinate. Succinyl-CoA + Glycine <=> 5-Aminolevulinate + CoA + CO2 (R00830, EC 2.3.1.37). Catalysed by 5-aminolevulinate synthase: ALAS1 (103776984).
- L-Threonine => L-2-Amino-3-oxobutanoic acid. L-Threonine + NAD+ <=> L-2-Amino-3-oxobutanoic acid + NADH + H+ (R01465, EC 1.1.1.103). Catalysed by threonine 3-dehydrogenase: 103772025.
- L-Serine <=> Hydroxypyruvate. L-Serine + Pyruvate <=> Hydroxypyruvate + L-Alanine (R00585, EC 2.6.1.51). Catalysed by alanine-glyoxylate transaminase / serine-glyoxylate transaminase / serine-pyruvate transaminase: AGXT.
- L-Serine <=> Glycine. L-Serine + Glyoxylate <=> Hydroxypyruvate + Glycine (R00588, EC 2.6.1.45). Catalysed by alanine-glyoxylate transaminase / serine-glyoxylate transaminase / serine-pyruvate transaminase: AGXT.
- L-Serine <=> D-Serine (R00589, EC 5.1.1.18). Catalysed by serine racemase: 103774951.
- L-Serine => L-Cysteine. L-Serine + Hydrogen sulfide <=> L-Cysteine + H2O (R00891, EC 4.2.1.22). Catalysed by cystathionine beta-synthase: 103772632, 103775189.
- D-Glycerate <=> Hydroxypyruvate. D-Glycerate + NAD+ <=> Hydroxypyruvate + NADH + H+ (R01388, EC 1.1.1.81). Catalysed by glyoxylate/hydroxypyruvate reductase: GRHPR (103774459).
- D-Glycerate <=> Hydroxypyruvate. D-Glycerate + NADP+ <=> Hydroxypyruvate + NADPH + H+ (R01392, EC 1.1.1.79, 1.1.1.81). Catalysed by glyoxylate/hydroxypyruvate reductase: GRHPR.
- D-Glycerate => 2-Phospho-D-glycerate. D-Glycerate + ATP <=> 2-Phospho-D-glycerate + ADP (R08572, EC 2.7.1.165). Catalysed by glycerate 2-kinase: GLYCTK (103777023).
- 2-Phospho-D-glycerate <=> 3-Phospho-D-glycerate (R01518, EC 5.4.2.11). Catalysed by 2,3-bisphosphoglycerate-dependent phosphoglycerate mutase: PGAM1 (103781940); bisphosphoglycerate/phosphoglycerate mutase: BPGM (103768831).

Name of this pathway: Glycine, serine and threonine metabolism - Merops nubicus (carmine bee-eater)
KEGG pathway mnb00260
Class: Metabolism > Amino acid metabolism

[Modules complete in this genome]
- Cysteine biosynthesis, homocysteine + serine => cysteine (M00338)
- Betaine biosynthesis, choline => betaine (M00555)
- Betaine metabolism, animals, betaine => glycine (M00974)
